UDP-alpha-D-xylose biosynthesis in Lutibacter oricola

Class: Nucleotide-sugar biosynthesis. Proteins placed by automatic annotation (unreviewed entries).

Other members. Genes: SAMN05444411_10348 (A0A1H2YSJ9)
